Organism: Rattus norvegicus
EC: 6.3.4.5
Copies in the complex: 4

Function
One of the enzymes of the urea cycle, the metabolic pathway transforming neurotoxic amonia produced by protein catabolism into inocuous urea in the liver of ureotelic animals (Probable). Catalyzes the formation of arginosuccinate from aspartate, citrulline and ATP and together with ASL it is responsible for the biosynthesis of arginine in most body tissues (Probable). Indirectly, may be involved in the control of blood pressure (PubMed:19491403).

Reactions catalysed
Adenosine triphosphate + Citrulline + L-Aspartic acid => Adenosine monophosphate + Pyrophosphate + Argininosuccinic acid

Enzyme or complex: Argininosuccinate synthase (Ass1, UniProt P09034)